A KEGG organism pathway
Organism: Nicotiana tabacum (common tobacco) (Eukaryotes > Plants > Eudicots > Nightshade family)
Derived from the reference map by orthology, which does not show that the pathway is active here.

## Reaction sequence 1 (genes listed for only part of it)
Step 1: Geranylgeranyl diphosphate => Prephytoene diphosphate. 2 Geranylgeranyl diphosphate <=> Diphosphate + Prephytoene diphosphate (R02065, EC 2.5.1.32). Catalysed by 15-cis-phytoene synthase: psy1 (107761716), psy-1 (107772713), 107793151, 107797025, PSY2 (107818367), 107824030.
Step 2: Prephytoene diphosphate => 15-cis-Phytoene. Prephytoene diphosphate <=> Diphosphate + 15-cis-Phytoene (R04218, EC 2.5.1.32). Catalysed by 15-cis-phytoene synthase: psy1, psy-1, 107793151, 107797025, PSY2, 107824030.
Step 3: 15-cis-Phytoene => 15,9'-dicis-Phytofluene. 15-cis-Phytoene + Plastoquinone <=> 15,9'-dicis-Phytofluene + Plastoquinol (R09653, EC 1.3.5.5). Catalysed by 15-cis-phytoene desaturase: 107788963, 107816873.
Step 4: 15,9'-dicis-Phytofluene => 9,15,9'-tricis-zeta-Carotene. 15,9'-dicis-Phytofluene + Plastoquinone <=> 9,15,9'-tricis-zeta-Carotene + Plastoquinol (R09654, EC 1.3.5.5). Catalysed by 15-cis-phytoene desaturase: 107788963, 107816873.
Step 5: 9,15,9'-tricis-zeta-Carotene <=> 9,9'-dicis-zeta-Carotene (R09655, EC 5.2.1.12). Catalysed by zeta-carotene isomerase: 107798230.
Step 6: 9,9'-dicis-zeta-Carotene => 7,9,9'-tricis-Neurosporene. 9,9'-dicis-zeta-Carotene + Quinone <=> 7,9,9'-tricis-Neurosporene + Hydroquinone (R09656, EC 1.3.5.6). Catalysed by zeta-carotene desaturase: ZDS (107772271), 107830915.
Step 7: 7,9,9'-tricis-Neurosporene => 7,9,7',9'-tetracis-Lycopene. 7,9,9'-tricis-Neurosporene + Quinone <=> 7,9,7',9'-tetracis-Lycopene + Hydroquinone (R09658, EC 1.3.5.6). Catalysed by zeta-carotene desaturase: ZDS, 107830915.
Step 8: 7,9,7',9'-tetracis-Lycopene <=> Lycopene (R07512, EC 5.2.1.13). Catalysed by prolycopene isomerase: 107791326, CRTISO (107832559).
Step 9: From the product of step 2: 15-cis-Phytoene => all-trans-Phytofluene. Reaction R09692. No gene is listed for this step.
Step 10: all-trans-Phytofluene => all-trans-zeta-Carotene. all-trans-Phytofluene + Acceptor <=> all-trans-zeta-Carotene + Reduced acceptor (R04787, EC 1.3.5.5). Catalysed by 15-cis-phytoene desaturase: 107788963, 107816873.
Step 11: all-trans-zeta-Carotene => all-trans-Neurosporene. all-trans-zeta-Carotene + Reduced acceptor + Oxygen <=> all-trans-Neurosporene + 2 H2O + Acceptor (R04798, EC 1.3.5.6). Catalysed by zeta-carotene desaturase: ZDS, 107830915.
Step 12: all-trans-Neurosporene => Lycopene. all-trans-Neurosporene + Reduced acceptor + Oxygen <=> Lycopene + Acceptor + 2 H2O (R04800, EC 1.3.5.6). Catalysed by zeta-carotene desaturase: ZDS, 107830915.

## Reaction sequence 2
Step 1: 9'-cis-Neoxanthin => Xanthoxin. 9'-cis-Neoxanthin + Oxygen <=> Xanthoxin + C25-Allenic-apo-aldehyde (R06952, EC 1.13.11.51). Catalysed by 9-cis-epoxycarotenoid dioxygenase: 107767418, 107782076, CCD4 (107791323), NCED3 (107799511), 107801738, 107814412, 107815312, NCED3-2 (107822968), CCD4 (107823578), NCED3 (107827644).
Step 2: New starting compound: 9-cis-Violaxanthin => Xanthoxin. 9-cis-Violaxanthin + Oxygen <=> Xanthoxin + C25-Epoxy-apo-aldehyde (R06953, EC 1.13.11.51). Catalysed by 9-cis-epoxycarotenoid dioxygenase: 107767418, 107782076, CCD4, NCED3, 107801738, 107814412, 107815312, NCED3-2.
Step 3: Xanthoxin => Abscisic aldehyde. Xanthoxin + NAD+ <=> Abscisic aldehyde + NADH + H+ (R06954, EC 1.1.1.288). Catalysed by xanthoxin dehydrogenase: 107760487, 107765743, 107765752, 107778136.
Step 4: Abscisic aldehyde => Abscisate. Abscisic aldehyde + H2O + Oxygen <=> Abscisate + Hydrogen peroxide (R06957, EC 1.2.3.14). Catalysed by abscisic-aldehyde oxidase: 107759354, 107768490, 107784015, 107788517, 107802049, 107830961.

## Reaction sequence 3
Step 1: Lycopene <=> delta-Carotene (R06963, EC 5.5.1.18). Catalysed by lycopene epsilon-cyclase: LYCe (107789691), 107830918.
Step 2: delta-Carotene <=> alpha-Carotene (R06962, EC 5.5.1.19). Catalysed by lycopene beta-cyclase: CrtL-1 (107763207), 107809095.
Step 3: alpha-Carotene => Zeinoxanthin. alpha-Carotene + 2 Reduced ferredoxin + H+ + Oxygen <=> Zeinoxanthin + 2 Oxidized ferredoxin + H2O (R07530, EC 1.14.15.24, 1.14.-.-). Catalysed by beta-carotene 3-hydroxylase: 107789701, CrtR-b1 (107809222), BCH2 (107822278); beta-ring hydroxylase: 107775451, 107820237.
Step 4: Zeinoxanthin => Lutein. Zeinoxanthin + [Reduced NADPH---hemoprotein reductase] + Oxygen <=> Lutein + [Oxidized NADPH---hemoprotein reductase] + H2O (R07531, EC 1.14.14.158). Catalysed by carotenoid epsilon hydroxylase: 107761917, 107797056.

## Reaction sequence 4
Step 1: Violaxanthin => Antheraxanthin. Violaxanthin + Ascorbate <=> Antheraxanthin + Dehydroascorbate + H2O (R07178, EC 1.23.5.1). Catalysed by violaxanthin de-epoxidase: TVDE1 (107763628), 107780507.
Step 2: Antheraxanthin => Zeaxanthin. Antheraxanthin + Ascorbate <=> Zeaxanthin + Dehydroascorbate + H2O (R07179, EC 1.23.5.1). Catalysed by violaxanthin de-epoxidase: TVDE1, 107780507.
Step 3: Zeaxanthin => Antheraxanthin. Zeaxanthin + 2 Reduced ferredoxin + 2 H+ + Oxygen <=> Antheraxanthin + 2 Oxidized ferredoxin + H2O (R06946, EC 1.14.15.21). Catalysed by zeaxanthin epoxidase: 107763949, ABA2 (107797654).
Step 4: Antheraxanthin => Violaxanthin. Antheraxanthin + 2 Reduced ferredoxin + 2 H+ + Oxygen <=> Violaxanthin + 2 Oxidized ferredoxin + H2O (R06947, EC 1.14.15.21). Catalysed by zeaxanthin epoxidase: 107763949, ABA2.

## Reaction sequence 5
Step 1: Lycopene <=> gamma-Carotene (R05341, EC 5.5.1.19). Catalysed by lycopene beta-cyclase: CrtL-1, 107809095.
Step 2: gamma-Carotene <=> beta-Carotene (R03824, EC 5.5.1.19). Catalysed by lycopene beta-cyclase: CrtL-1, 107809095.
Step 3: beta-Carotene => beta-Cryptoxanthin. beta-Carotene + 2 Reduced ferredoxin + H+ + Oxygen <=> beta-Cryptoxanthin + 2 Oxidized ferredoxin + H2O (R07558, EC 1.14.15.24, 1.14.-.-). Catalysed by beta-carotene 3-hydroxylase: 107789701, CrtR-b1, BCH2; beta-ring hydroxylase: 107775451, 107820237.
Step 4: beta-Cryptoxanthin => Zeaxanthin. beta-Cryptoxanthin + 2 Reduced ferredoxin + H+ + Oxygen <=> Zeaxanthin + 2 Oxidized ferredoxin + H2O (R07559, EC 1.14.15.24, 1.14.-.-). Catalysed by beta-carotene 3-hydroxylase: 107789701, CrtR-b1, BCH2; beta-ring hydroxylase: 107775451, 107820237.

## Further reactions
* Canthaxanthin => Phoenicoxanthin. Canthaxanthin + 2 Reduced ferredoxin + H+ + Oxygen <=> Phoenicoxanthin + 2 Oxidized ferredoxin + H2O (R07568, EC 1.14.15.24). Catalysed by beta-carotene 3-hydroxylase: 107789701, CrtR-b1, BCH2.
* Phoenicoxanthin => Astaxanthin. Phoenicoxanthin + 2 Reduced ferredoxin + H+ + Oxygen <=> Astaxanthin + 2 Oxidized ferredoxin + H2O (R07572, EC 1.14.15.24). Catalysed by beta-carotene 3-hydroxylase: 107789701, CrtR-b1, BCH2.
* Prephytoene diphosphate => 15-cis-Phytoene. Prephytoene diphosphate <=> all-trans-Phytoene + Diphosphate (R07270, EC 2.5.1.32). Catalysed by 15-cis-phytoene synthase: psy1, psy-1, 107793151, 107797025, PSY2, 107824030.
* 15-cis-Phytoene => all-trans-Phytofluene. all-trans-Phytoene + Acceptor <=> all-trans-Phytofluene + Reduced acceptor (R04786, EC 1.3.5.5). Catalysed by 15-cis-phytoene desaturase: 107788963, 107816873.
* all-trans-Neurosporene <=> beta-Zeacarotene (R04801, EC 5.5.1.19). Catalysed by lycopene beta-cyclase: CrtL-1, 107809095.
* beta-Zeacarotene <=> 7,8-Dihydro-beta-carotene (R07856, EC 5.5.1.19). Catalysed by lycopene beta-cyclase: CrtL-1, 107809095.
* Abscisate => 8'-Hydroxyabscisate. Abscisate + [Reduced NADPH---hemoprotein reductase] + Oxygen <=> 8'-Hydroxyabscisate + [Oxidized NADPH---hemoprotein reductase] + H2O (R07202, EC 1.14.14.137). Catalysed by (+)-abscisic acid 8'-hydroxylase: 107760423, 107776450, 107776975, didiG2 (107781531), 107791402, 107804348, 107804502, 107820622, 107830097.
* delta-Carotene <=> epsilon-Carotene (R07840, EC 5.5.1.18). Catalysed by lycopene epsilon-cyclase: LYCe, 107830918.
* alpha-Carotene => alpha-Cryptoxanthin. alpha-Carotene + [Reduced NADPH---hemoprotein reductase] + Oxygen <=> alpha-Cryptoxanthin + [Oxidized NADPH---hemoprotein reductase] + H2O (R07850, EC 1.14.14.158). Catalysed by carotenoid epsilon hydroxylase: 107761917, 107797056.
* alpha-Cryptoxanthin => Lutein. alpha-Cryptoxanthin + 2 Reduced ferredoxin + H+ + Oxygen <=> Lutein + 2 Oxidized ferredoxin + H2O (R07851, EC 1.14.15.24). Catalysed by beta-carotene 3-hydroxylase: 107789701, CrtR-b1, BCH2.
* beta-Carotene <=> 9-cis-beta-Carotene (R10282, EC 5.2.1.14). Catalysed by beta-carotene isomerase: 107760986, 107771869.
* 9-cis-beta-Carotene => 9-cis-10'-Apo-beta-carotenal. 9-cis-beta-Carotene + Oxygen <=> 9-cis-10'-Apo-beta-carotenal + beta-Ionone (R10557, EC 1.13.11.68). Catalysed by 9-cis-beta-carotene 9',10'-cleaving dioxygenase: CCD7 (107767822), 107771847.
* 9-cis-10'-Apo-beta-carotenal => Carlactone. 9-cis-10'-Apo-beta-carotenal + 2 Oxygen <=> Carlactone + (2E,4E,6E)-7-Hydroxy-4-methylhepta-2,4,6-trienal (R10558, EC 1.13.11.69). Catalysed by carlactone synthase / all-trans-10'-apo-beta-carotenal 13,14-cleaving dioxygenase: MAX4 (107812793), 107821949.
* Carlactone <=> (11R)-Carlactonoic acid (R13560). Catalysed by carlactone C-19 oxidase: 107781156.
* Echinenone => 3'-Hydroxyechinenone. Echinenone + 2 Reduced ferredoxin + H+ + Oxygen <=> 3'-Hydroxyechinenone + 2 Oxidized ferredoxin + H2O (R07561, EC 1.14.15.24). Catalysed by beta-carotene 3-hydroxylase: 107789701, CrtR-b1, BCH2.
* 3'-Hydroxyechinenone => Adonixanthin. 3'-Hydroxyechinenone + 2 Reduced ferredoxin + H+ + Oxygen <=> Adonixanthin + 2 Oxidized ferredoxin + H2O (R07569, EC 1.14.15.24). Catalysed by beta-carotene 3-hydroxylase: 107789701, CrtR-b1, BCH2.
* Echinenone => 3-Hydroxyechinenone. Echinenone + 2 Reduced ferredoxin + H+ + Oxygen <=> 3-Hydroxyechinenone + 2 Oxidized ferredoxin + H2O (R07562, EC 1.14.15.24). Catalysed by beta-carotene 3-hydroxylase: 107789701, CrtR-b1, BCH2.
* 3-Hydroxyechinenone => Adonixanthin. 3-Hydroxyechinenone + 2 Reduced ferredoxin + H+ + Oxygen <=> Adonixanthin + 2 Oxidized ferredoxin + H2O (R07570, EC 1.14.15.24). Catalysed by beta-carotene 3-hydroxylase: 107789701, CrtR-b1, BCH2.
* Violaxanthin <=> Capsorubin (R07320, EC 5.3.99.8). Catalysed by capsanthin/capsorubin synthase: 107784989, 107802057.
* Antheraxanthin <=> Capsanthin (R07321, EC 5.3.99.8). Catalysed by capsanthin/capsorubin synthase: 107784989, 107802057.

Name of this pathway: Carotenoid biosynthesis - Nicotiana tabacum (common tobacco)
KEGG pathway nta00906
Class: Metabolism > Metabolism of terpenoids and polyketides

## Modules complete in this genome
* Abscisic acid biosynthesis, plants, 9'-cis-neoxanthin/9-cis-violaxanthin => abscisic acid (M00372)
* Lycopene biosynthesis, geranylgeranyl-PP => lycopene (M00097)
* Lutein biosynthesis, plants, lycopene => lutein (M01040)
* Xanthophyll cycle (M01046)
* Zeaxanthin biosynthesis, lycopene => beta-carotene => zeaxanthin (M01045)
